tRNA modification in Candidatus Steffania adelgidicola

Genome GCF_020541225.1 (Gammaproteobacteria); 28 of 67 orthologous groups present.

- MiaA, tRNA A37 N6-isopentenylltransferase MiaA (COG0324; EC 2.5.1.75): GFK82_RS00020 (WP_226810918.1, 312 aa)
- TsaB, tRNA A37 threonylcarbamoyladenosine modification protein TsaB (COG1214): GFK82_RS03755 (WP_226810880.1, 226 aa)
- TsaC, tRNA A37 threonylcarbamoyladenosine synthetase subunit TsaC/SUA5/YrdC (COG0009; EC 2.7.7.87): GFK82_RS00670 (WP_226811019.1, 190 aa)
- TsaD, tRNA A37 threonylcarbamoyltransferase TsaD (COG0533; EC 2.3.1.234): GFK82_RS01060 (WP_226811083.1, 339 aa)
- TsaE, tRNA A37 threonylcarbamoyladenosine biosynthesis protein TsaE (COG0802): GFK82_RS00005 (WP_226810915.1, 158 aa)
- TcdA, tRNA A37 threonylcarbamoyladenosine dehydratase (COG1179): GFK82_RS02875 (WP_226810427.1, 74 aa)
- TrmB, tRNA G46 N7-methylase TrmB (COG0220; EC 2.1.1.33): GFK82_RS00475 (WP_226810992.1, 239 aa)
- TrmD, tRNA G37 N-methylase TrmD (COG0336; EC 2.1.1.228): GFK82_RS00750 (WP_226811246.1, 248 aa)
- MnmA, tRNA U34 2-thiouridine synthase MnmA/TrmU, contains the PP-loop ATPase domain (COG0482; EC 2.8.1.13): GFK82_RS00300 (WP_282101018.1, 381 aa)
- MnmE, tRNA U34 5-carboxymethylaminomethyl modifying GTPase MnmE/TrmE (COG0486): GFK82_RS00995 (WP_226811251.1, 454 aa)
- MnmG, tRNA U34 5-carboxymethylaminomethyl modifying enzyme MnmG/GidA (COG0445): GFK82_RS03905 (WP_226810914.1, 639 aa)
- PcnB, tRNA nucleotidyltransferase/poly(A) polymerase (COG0617; EC 2.7.7.72): GFK82_RS00485 (WP_226811315.1, 464 aa), GFK82_RS03675 (WP_226810863.1, 415 aa)
- QueA, S-adenosylmethionine:tRNA-ribosyltransferase-isomerase (queuine synthetase) (COG0809; EC 2.4.99.17): GFK82_RS01725 (WP_226811200.1, 357 aa)
- QueC, 7-cyano-7-deazaguanine synthase (queuosine biosynthesis) (COG0603; EC 6.3.4.20): GFK82_RS02850 (WP_226810422.1, 231 aa)
- QueD, 6-pyruvoyl-tetrahydropterin synthase (COG0720; EC 4.1.2.50): GFK82_RS01055 (WP_226811253.1, 121 aa)
- QueE, 7-carboxy-7-deazaguanine synthase NrdG/QueE (COG0602; EC:4.3.99.3): GFK82_RS01905 (WP_226811233.1, 224 aa)
- QueFC, NADPH-dependent 7-cyano-7-deazaguanine reductase QueF, C-terminal domain (COG0780; EC 1.7.1.13): GFK82_RS01930 (WP_226810271.1, 275 aa)
- SpoU, tRNA G18 (ribose-2'-O)-methylase SpoU (COG0566; EC 2.1.1.34): GFK82_RS00055 (WP_226811308.1, 246 aa)
- TadA, tRNA(Arg) A34 adenosine deaminase TadA (COG0590; EC 3.5.4.33): GFK82_RS03100 (WP_226810539.1, 159 aa)
- RluF, tRNA(Tyr)-35 pseudouridylate synthase RluF (COG1187): GFK82_RS02095 (WP_226810297.1, 277 aa)
- Tgt, Queuine/archaeosine tRNA-ribosyltransferase (COG0343; EC 2.4.2.29): GFK82_RS01730 (WP_226811201.1, 374 aa)
- TilS, tRNA(Ile)-lysidine synthase TilS/MesJ or tRNA-C32 2-thiocytidine synthase TtcA (COG0037; EC 6.3.4.19;EC 2.8.1.-): GFK82_RS00595 (WP_226811011.1, 487 aa)
- Trm4, tRNA-C34 or C48 C5-methylase Trm4/Trm9 (COG0144; EC:2.1.1.229;EC 2.1.1.-): GFK82_RS01295 (WP_226811125.1, 433 aa)
- Trm7, tRNA-C32/G34 (ribose-2'-O)-methylase Trm7 (COG0293; EC 2.1.1.205): GFK82_RS01520 (WP_226811167.1, 209 aa)
- TrmA, tRNA/tmRNA/rRNA uracil-C5-methylase, TrmA/RlmC/RlmD family (COG2265; EC 2.1.1.35;EC 2.1.1.189;EC 2.1.1.190): GFK82_RS00510 (WP_226810997.1, 370 aa)
- TapT, tRNA-U47 aminocarboxypropyltransferase TapT (COG1187; EC:2.5.1.25): GFK82_RS02095 (WP_226810297.1, 277 aa)
- TruA, tRNA-U38,U39,U40 pseudouridine synthase TruA (COG0101; EC 5.4.99.12): GFK82_RS00840 (WP_226811045.1, 261 aa)
- TruB, tRNA-U55 pseudouridine synthase TruB (COG0130; EC 5.4.99.25): GFK82_RS01565 (WP_226811174.1, 313 aa)
Not found in this genome: DusA (COG0042), MiaB (COG0621), MiaE (COG4445), Bud32 (COG3642), Pcc1 (COG2892), Trm11 (COG1041), MnmC (COG4121), QueG (COG1600), CCA1 (COG1746), Cgi121 (COG1617), Gcd14 (COG2519), Pus10 (COG1258), SEN2 (COG1676), SelU (COG2603), Tan1 (COG1818), Thg1 (COG4021), TiaS (COG1571), TmcA (COG1444), TmcAL (COG1323), Trl1 (COG5324), Trm5 (COG2520), TrmFO (COG1206), TrmJ (COG0565), Dcm (COG0270), CmoB (COG0500), CmoM (COG2227), TrmK (COG2384), TrmL (COG0219), TrmN6 (COG4123), TrmO (COG1720), TrmR (COG4122), TrmY (COG1901), Trm1 (COG1867), Trm10 (COG2419), Trm14 (COG0116), TruD (COG0585), Tyw1 (COG0731), Tyw3 (COG1590),  (COG2117)
